IMP biosynthesis via de novo pathway in Microlunatus elymi

Class: Purine metabolism. Proteins placed by automatic annotation (unreviewed entries).

Sub-pathway: N(1)-(5-phospho-D-ribosyl)glycinamide from 5-phospho-alpha-D-ribose 1-diphosphate
Step 1 of 2: amidophosphoribosyltransferase (EC 2.4.2.14). Genes: purF (FOE78_05860, A0A516PWH3), purF (FOE78_23055, A0A516Q4M9)
  5-phospho-beta-D-ribosylamine + L-glutamate + diphosphate = 5-phospho-alpha-D-ribose 1-diphosphate + L-glutamine + H2O [RHEA:14905]
Step 2 of 2: phosphoribosylamine--glycine ligase (EC 6.3.4.13). Genes: purD (FOE78_23230, A0A516Q6I9)
  5-phospho-beta-D-ribosylamine + glycine + ATP = N(1)-(5-phospho-beta-D-ribosyl)glycinamide + ADP + phosphate + H(+) [RHEA:17453]

Sub-pathway: N(2)-formyl-N(1)-(5-phospho-D-ribosyl)glycinamide from N(1)-(5-phospho-D-ribosyl)glycinamide (10-formyl THF route)
Step 1 of 1: phosphoribosylglycinamide formyltransferase 1 (EC 2.1.2.2). Genes: purN (FOE78_06670, A0A516PWW6)
  N(1)-(5-phospho-beta-D-ribosyl)glycinamide + (6R)-10-formyltetrahydrofolate = N(2)-formyl-N(1)-(5-phospho-beta-D-ribosyl)glycinamide + (6S)-5,6,7,8-tetrahydrofolate + H(+) [RHEA:15053]

Sub-pathway: 5-amino-1-(5-phospho-D-ribosyl)imidazole from N(2)-formyl-N(1)-(5-phospho-D-ribosyl)glycinamide
Step 1 of 2: phosphoribosylformylglycinamidine synthase (EC 6.3.5.3). Genes: purS (FOE78_23145, A0A516Q4R8), purL (FOE78_23115, A0A516Q4S3)
  N(2)-formyl-N(1)-(5-phospho-beta-D-ribosyl)glycinamide + L-glutamine + ATP + H2O = 2-formamido-N(1)-(5-O-phospho-beta-D-ribosyl)acetamidine + L-glutamate + ADP + phosphate + H(+) [RHEA:17129]
Step 1 of 2: phosphoribosylformylglycinamidine synthase (EC 6.3.5.3); glutaminase (EC 3.5.1.2). Genes: purQ (FOE78_23140, A0A516Q4N7)
  N(2)-formyl-N(1)-(5-phospho-beta-D-ribosyl)glycinamide + L-glutamine + ATP + H2O = 2-formamido-N(1)-(5-O-phospho-beta-D-ribosyl)acetamidine + L-glutamate + ADP + phosphate + H(+) [RHEA:17129]
  L-glutamine + H2O = L-glutamate + NH4(+) [RHEA:15889]
Step 2 of 2: phosphoribosylformylglycinamidine cyclo-ligase (EC 6.3.3.1). Genes: purM (FOE78_23045, A0A516Q4U0)
  2-formamido-N(1)-(5-O-phospho-beta-D-ribosyl)acetamidine + ATP = 5-amino-1-(5-phospho-beta-D-ribosyl)imidazole + ADP + phosphate + H(+) [RHEA:23032]

Sub-pathway: 5-amino-1-(5-phospho-D-ribosyl)imidazole-4-carboxylate from 5-amino-1-(5-phospho-D-ribosyl)imidazole (N5-CAIR route)
Step 2 of 2: 5-(carboxyamino)imidazole ribonucleotide mutase (EC 5.4.99.18). Genes: purE (FOE78_07230, A0A516Q5D0)
  5-carboxyamino-1-(5-phospho-D-ribosyl)imidazole + H(+) = 5-amino-1-(5-phospho-D-ribosyl)imidazole-4-carboxylate [RHEA:13193]

Sub-pathway: 5-amino-1-(5-phospho-D-ribosyl)imidazole-4-carboxamide from 5-amino-1-(5-phospho-D-ribosyl)imidazole-4-carboxylate
Step 1 of 2: phosphoribosylaminoimidazolesuccinocarboxamide synthase (EC 6.3.2.6). Genes: purC (FOE78_19025, A0A516Q2R7), purC (FOE78_23165, A0A516Q4T2)
  5-amino-1-(5-phospho-D-ribosyl)imidazole-4-carboxylate + L-aspartate + ATP = (2S)-2-[5-amino-1-(5-phospho-beta-D-ribosyl)imidazole-4-carboxamido]succinate + ADP + phosphate + 2 H(+) [RHEA:22628]
Step 2 of 2: adenylosuccinate lyase (EC 4.3.2.2). Genes: FOE78_23225 (A0A516Q4R5)
  N(6)-(1,2-dicarboxyethyl)-AMP = fumarate + AMP [RHEA:16853]
  (2S)-2-[5-amino-1-(5-phospho-beta-D-ribosyl)imidazole-4-carboxamido]succinate = 5-amino-1-(5-phospho-beta-D-ribosyl)imidazole-4-carboxamide + fumarate [RHEA:23920]
